# Histidine metabolism - Paenibacillus tianjinensis
KEGG pathway ptj00340
Organism: Paenibacillus tianjinensis (Prokaryotes > Bacteria > Bacilli > Paenibacillus)
The steps and any description are KEGG's general ones. This genome's genes are matched to them by orthology.
Class: Metabolism > Amino acid metabolism

[Histidine biosynthesis, PRPP => histidine (module M00026, complete in this genome)]
Step 1: 5-Phospho-alpha-D-ribose 1-diphosphate <=> 1-(5-Phospho-D-ribosyl)-ATP. 1-(5-Phospho-D-ribosyl)-ATP + Diphosphate <=> ATP + 5-Phospho-alpha-D-ribose 1-diphosphate (R01071, EC 2.4.2.17). Catalysed by ATP phosphoribosyltransferase: JRJ22_00785; ATP phosphoribosyltransferase regulatory subunit: JRJ22_00780.
Step 2: 1-(5-Phospho-D-ribosyl)-ATP => Phosphoribosyl-AMP. 1-(5-Phospho-D-ribosyl)-ATP + H2O <=> Phosphoribosyl-AMP + Diphosphate (R04035, EC 3.6.1.31). Catalysed by phosphoribosyl-AMP cyclohydrolase / phosphoribosyl-ATP pyrophosphohydrolase: JRJ22_00815.
Step 3: Phosphoribosyl-AMP => 5-(5-Phospho-D-ribosylaminoformimino)-1-(5-phosphoribosyl)-imidazole-4-carboxamide. Phosphoribosyl-AMP + H2O <=> 5-(5-Phospho-D-ribosylaminoformimino)-1-(5-phosphoribosyl)-imidazole-4-carboxamide (R04037, EC 3.5.4.19). Catalysed by phosphoribosyl-AMP cyclohydrolase / phosphoribosyl-ATP pyrophosphohydrolase: JRJ22_00815.
Step 4: 5-(5-Phospho-D-ribosylaminoformimino)-1-(5-phosphoribosyl)-imidazole-4-carboxamide <=> N-(5'-Phospho-D-1'-ribulosylformimino)-5-amino-1-(5''-phospho-D-ribosyl)-4-imidazolecarboxamide (R04640, EC 5.3.1.16). Catalysed by phosphoribosylformimino-5-aminoimidazole carboxamide ribotide isomerase: hisA (JRJ22_00805).
Step 5: N-(5'-Phospho-D-1'-ribulosylformimino)-5-amino-1-(5''-phospho-D-ribosyl)-4-imidazolecarboxamide => D-erythro-1-(Imidazol-4-yl)glycerol 3-phosphate. N-(5'-Phospho-D-1'-ribulosylformimino)-5-amino-1-(5''-phospho-D-ribosyl)-4-imidazolecarboxamide + L-Glutamine <=> D-erythro-1-(Imidazol-4-yl)glycerol 3-phosphate + 1-(5'-Phosphoribosyl)-5-amino-4-imidazolecarboxamide + L-Glutamate (R04558, EC 4.3.2.10). Catalysed by imidazole glycerol-phosphate synthase subunit HisF: hisF (JRJ22_00810); imidazole glycerol-phosphate synthase subunit HisH: hisH (JRJ22_00800).
Step 6: D-erythro-1-(Imidazol-4-yl)glycerol 3-phosphate => 3-(Imidazol-4-yl)-2-oxopropyl phosphate. D-erythro-1-(Imidazol-4-yl)glycerol 3-phosphate <=> 3-(Imidazol-4-yl)-2-oxopropyl phosphate + H2O (R03457, EC 4.2.1.19). Catalysed by imidazoleglycerol-phosphate dehydratase: hisB (JRJ22_00795).
Step 7: 3-(Imidazol-4-yl)-2-oxopropyl phosphate <=> L-Histidinol phosphate. L-Histidinol phosphate + 2-Oxoglutarate <=> 3-(Imidazol-4-yl)-2-oxopropyl phosphate + L-Glutamate (R03243, EC 2.6.1.9). Catalysed by histidinol-phosphate aminotransferase: JRJ22_18075.
Step 8: L-Histidinol phosphate => L-Histidinol. L-Histidinol phosphate + H2O <=> L-Histidinol + Orthophosphate (R03013, EC 3.1.3.15). Catalysed by histidinol-phosphatase (PHP family): hisJ (JRJ22_00820), JRJ22_24110.
Step 9: L-Histidinol => L-Histidinal. L-Histidinol + NAD+ <=> L-Histidinal + NADH + H+ (R03012, EC 1.1.1.23). Catalysed by histidinol dehydrogenase: hisD (JRJ22_00790).
Step 10: L-Histidinal => L-Histidine. L-Histidinal + H2O + NAD+ <=> L-Histidine + NADH + H+ (R01163, EC 1.1.1.23). Catalysed by histidinol dehydrogenase: hisD.

[Histidine degradation, histidine => N-formiminoglutamate => glutamate (module M00045, partly present)]
Step 1: L-Histidine => Urocanate. L-Histidine <=> Urocanate + Ammonia (R01168, EC 4.3.1.3). Catalysed by histidine ammonia-lyase: hutH (JRJ22_04425).
Step 2: Urocanate => 4-Imidazolone-5-propanoate. 4-Imidazolone-5-propanoate <=> Urocanate + H2O (R02914, EC 4.2.1.49). Catalysed by urocanate hydratase: hutU (JRJ22_04435).
Step 3: 4-Imidazolone-5-propanoate => N-Formimino-L-glutamate. 4-Imidazolone-5-propanoate + H2O <=> N-Formimino-L-glutamate (R02288, EC 3.5.2.7). Catalysed by imidazolonepropionase: JRJ22_04440.
Step 4: N-Formimino-L-glutamate => N-Formyl-L-glutamate. Reaction R02286. No gene is listed for this step.
Step 5: N-Formyl-L-glutamate => L-Glutamate. Reaction R00525. No gene is listed for this step.

[Further reactions]
L-Glutamate + L-Cysteine => gamma-L-Glutamyl-L-cysteine. ATP + L-Glutamate + L-Cysteine <=> ADP + Orthophosphate + gamma-L-Glutamyl-L-cysteine (R00894, EC 6.3.2.2). Catalysed by glutamate---cysteine ligase: gshAB (JRJ22_14000).
Imidazole-4-acetaldehyde => Imidazole-4-acetate. Imidazole-4-acetaldehyde + NAD+ + H2O <=> Imidazole-4-acetate + NADH + H+ (R04065, EC 1.2.1.3). Catalysed by aldehyde dehydrogenase (NAD+): JRJ22_27810.

[Modules complete in this genome]
Histidine biosynthesis, PRPP => histidine (M00026)
